A KEGG organism pathway
Organism: Ammonicoccus fulvus (Prokaryotes > Bacteria > Actinomycetota > Ammonicoccus)
Genes are placed on KEGG's reference pathway by orthology. The organism may not use every step.

Reactions
- UDP-glucose <=> UDP-glucuronate. UDP-glucose + H2O + 2 NAD+ <=> UDP-glucuronate + 2 NADH + 2 H+ (R00286, EC 1.1.1.22). Catalysed by UDPglucose 6-dehydrogenase: AADG42_05255.
- Xylitol <=> D-Xylulose. Xylitol + NAD+ <=> D-Xylulose + NADH + H+ (R01896, EC 1.1.1.14). Catalysed by L-iditol 2-dehydrogenase: AADG42_16230.
- D-Glucose 1-phosphate => UDP-glucose. UTP + D-Glucose 1-phosphate <=> Diphosphate + UDP-glucose (R00289, EC 2.7.7.9). Catalysed by UTP--glucose-1-phosphate uridylyltransferase: AADG42_05660.
- D-Glucuronate <=> D-Fructuronate (R01482, EC 5.3.1.12). Catalysed by glucuronate isomerase: uxaC (AADG42_02215).
- D-Fructuronate <=> D-Mannonate. D-Mannonate + NAD+ <=> D-Fructuronate + NADH + H+ (R02454, EC 1.1.1.57). Catalysed by fructuronate reductase: AADG42_02220.
- D-Galacturonate <=> D-Tagaturonate (R01983, EC 5.3.1.12). Catalysed by glucuronate isomerase: uxaC.
- 2,5-Dioxopentanoate => 2-Oxoglutarate. 2,5-Dioxopentanoate + NADP+ + H2O <=> 2-Oxoglutarate + NADPH + H+ (R00264, EC 1.2.1.26). Catalysed by 2,5-dioxopentanoate dehydrogenase: AADG42_07985.
- D-Ribulose 5-phosphate <=> D-Xylulose 5-phosphate (R01529, EC 5.1.3.1). Catalysed by ribulose-phosphate 3-epimerase: rpe (AADG42_09630).

Name of this pathway: Pentose and glucuronate interconversions - Ammonicoccus fulvus
KEGG pathway afuv00040
Class: Metabolism > Carbohydrate metabolism
